Pathway: Cyanoamino acid metabolism - Pseudolabrys taiwanensis
KEGG pathway ptaw00460
Organism: Pseudolabrys taiwanensis (Prokaryotes > Bacteria > Alphaproteobacteria > Pseudolabrys)
The steps and any description are KEGG's general ones. This genome's genes are matched to them by orthology.
Class: Metabolism > Metabolism of other amino acids

## Reactions
* Formamide => Ammonia. Formamide + H2O <=> Formate + Ammonia (R00524, EC 3.5.1.49). Catalysed by formamidase: DW352_09090.
* L-Asparagine => L-Aspartate. L-Asparagine + H2O <=> L-Aspartate + Ammonia (R00485, EC 3.5.1.1). Catalysed by L-asparaginase: DW352_07500.
* 3-Cyano-L-alanine => gamma-Glutamyl-beta-cyanoalanine. 3-Cyano-L-alanine + L-Glutamate <=> gamma-Glutamyl-beta-cyanoalanine + H2O (R03970, EC 2.3.2.2). Catalysed by gamma-glutamyltranspeptidase / glutathione hydrolase: DW352_11710, ggt (DW352_16980), ggt (DW352_19325).
* 3-Aminopropiononitrile => gamma-Glutamyl-beta-aminopropiononitrile. 3-Aminopropiononitrile + L-Glutamate <=> gamma-Glutamyl-beta-aminopropiononitrile + H2O (R03971, EC 2.3.2.2). Catalysed by gamma-glutamyltranspeptidase / glutathione hydrolase: DW352_11710, ggt.
* Dhurrin => (S)-4-Hydroxymandelonitrile. Dhurrin + H2O <=> (S)-4-Hydroxymandelonitrile + beta-D-Glucose (R10035, EC 3.2.1.21). Catalysed by beta-glucosidase: DW352_09825.
* Glycine <=> L-Serine. 5,10-Methylenetetrahydrofolate + Glycine + H2O <=> Tetrahydrofolate + L-Serine (R00945, EC 2.1.2.1). Catalysed by glycine hydroxymethyltransferase: DW352_06765.
* Prunasin => Mandelonitrile. Prunasin + H2O <=> Mandelonitrile + D-Glucose (R02558, EC 3.2.1.21). Catalysed by beta-glucosidase: DW352_09825.
* Amygdalin => Prunasin. Prunasin + D-Glucose <=> Amygdalin + H2O (R02985, EC 3.2.1.21). Catalysed by beta-glucosidase: DW352_09825.
* Lotaustralin => (2R)-2-Hydroxy-2-methylbutanenitrile. Lotaustralin + H2O <=> (2R)-2-Hydroxy-2-methylbutanenitrile + beta-D-Glucose (R10039, EC 3.2.1.21). Catalysed by beta-glucosidase: DW352_09825.
* Linamarin => Acetone cyanohydrin. Linamarin + H2O <=> Acetone cyanohydrin + beta-D-Glucose (R10040, EC 3.2.1.21). Catalysed by beta-glucosidase: DW352_09825.
